Clusters of the STRING functional association network
Organism: Capsella rubella

alpha-Linolenic acid metabolism: R0F0F4_9BRAS, R0FLZ6_9BRAS, R0FT84_9BRAS, R0G824_9BRAS, R0GC28_9BRAS, R0GCP9_9BRAS, R0GPP2_9BRAS, R0GUY2_9BRAS, R0GVJ0_9BRAS, R0GW37_9BRAS, R0H5S0_9BRAS, R0HI36_9BRAS, R0HL58_9BRAS, R0HQM5_9BRAS, R0HW05_9BRAS, R0I162_9BRAS, R0I338_9BRAS, R0I6C3_9BRAS, R0I774_9BRAS, R0IAX1_9BRAS, R0IEY1_9BRAS, R0IHP3_9BRAS, R0IJD7_9BRAS, R0IPP8_9BRAS
Mixed, incl. Lipoxygenase homology 2 (beta barrel) domain, and Allene oxide cyclase: R0FT84_9BRAS, R0GC28_9BRAS, R0GCP9_9BRAS, R0GUY2_9BRAS, R0GVJ0_9BRAS, R0GW37_9BRAS, R0HL58_9BRAS, R0HW05_9BRAS, R0I338_9BRAS, R0IEY1_9BRAS, R0IHP3_9BRAS, R0IJD7_9BRAS, R0IPP8_9BRAS
Mixed, incl. Allene oxide cyclase, and decanoate-CoA ligase activity: R0FT84_9BRAS, R0GUY2_9BRAS, R0GVJ0_9BRAS, R0I338_9BRAS, R0IEY1_9BRAS, R0IHP3_9BRAS, R0IJD7_9BRAS
Mixed, incl. Dim1 family, and PRP1 splicing factor, N-terminal: R0EUN2_9BRAS, R0FZU2_9BRAS, R0HB03_9BRAS, R0HPE1_9BRAS, R0I9L5_9BRAS
Linoleic acid metabolism, and Alpha-dioxygenase: R0F0F4_9BRAS, R0G824_9BRAS, R0GPP2_9BRAS, R0HQM5_9BRAS, R0I6C3_9BRAS
Mixed, incl. IAA-amino acid hydrolase ILR1-like, and Stigma development: R0FK09_9BRAS, R0FMY1_9BRAS, R0FVP0_9BRAS, R0GS37_9BRAS, R0ICI3_9BRAS, R0IP32_9BRAS
Mixed, incl. Allergen V5/Tpx-1-related, conserved site, and Defensin, plant: R0EVF8_9BRAS, R0EWJ4_9BRAS, R0F4D1_9BRAS, R0F841_9BRAS, R0F8U1_9BRAS, R0FGC8_9BRAS, R0FGJ6_9BRAS, R0FHH9_9BRAS, R0FP99_9BRAS, R0G6K7_9BRAS, R0G7F1_9BRAS, R0G7L3_9BRAS, R0G8R9_9BRAS, R0G9E8_9BRAS, R0GAQ4_9BRAS, R0GDF4_9BRAS, R0GGG4_9BRAS, R0GHF3_9BRAS, R0GI79_9BRAS, R0GJB8_9BRAS, R0GJN4_9BRAS, R0GQ99_9BRAS, R0H3Y6_9BRAS, R0H6L0_9BRAS, R0H861_9BRAS, R0HKC9_9BRAS, R0HP79_9BRAS, R0HSJ8_9BRAS, R0HUF3_9BRAS, R0HUK7_9BRAS, R0HXD2_9BRAS, R0I1A7_9BRAS, R0I7U9_9BRAS, R0I7V6_9BRAS, R0IA14_9BRAS, R0IA58_9BRAS, R0IF63_9BRAS, R0IGM3_9BRAS, R0IH79_9BRAS, R0IHH4_9BRAS, R0INQ0_9BRAS
Mixed, incl. Allergen V5/Tpx-1-related, conserved site, and Defensin, plant: R0EVF8_9BRAS, R0EWJ4_9BRAS, R0F4D1_9BRAS, R0F841_9BRAS, R0F8U1_9BRAS, R0FGJ6_9BRAS, R0FHH9_9BRAS, R0FP99_9BRAS, R0G6K7_9BRAS, R0G7F1_9BRAS, R0G7L3_9BRAS, R0G8R9_9BRAS, R0GAQ4_9BRAS, R0GDF4_9BRAS, R0GGG4_9BRAS, R0GHF3_9BRAS, R0GI79_9BRAS, R0GJB8_9BRAS, R0GJN4_9BRAS, R0GQ99_9BRAS, R0H3Y6_9BRAS, R0H861_9BRAS, R0HKC9_9BRAS, R0HP79_9BRAS, R0HSJ8_9BRAS, R0HXD2_9BRAS, R0I1A7_9BRAS, R0I7U9_9BRAS, R0I7V6_9BRAS, R0IA14_9BRAS, R0IA58_9BRAS, R0IF63_9BRAS, R0IGM3_9BRAS, R0IH79_9BRAS, R0IHH4_9BRAS, R0INQ0_9BRAS
Mixed, incl. Allergen V5/Tpx-1-related, conserved site, and Regulatory protein NPR: R0EVF8_9BRAS, R0EWJ4_9BRAS, R0F4D1_9BRAS, R0F841_9BRAS, R0F8U1_9BRAS, R0FGJ6_9BRAS, R0FHH9_9BRAS, R0FP99_9BRAS, R0G6K7_9BRAS, R0G7F1_9BRAS, R0G7L3_9BRAS, R0G8R9_9BRAS, R0GAQ4_9BRAS, R0GGG4_9BRAS, R0GHF3_9BRAS, R0GI79_9BRAS, R0GJB8_9BRAS, R0GQ99_9BRAS, R0H861_9BRAS, R0HKC9_9BRAS, R0HP79_9BRAS, R0HSJ8_9BRAS, R0I7V6_9BRAS, R0IA14_9BRAS, R0IA58_9BRAS, R0IF63_9BRAS, R0IGM3_9BRAS, R0IH79_9BRAS, R0IHH4_9BRAS, R0INQ0_9BRAS
Mixed, incl. Glucan exo-1,3-beta-glucosidase activity, and Chitin-binding, type 1, conserved site: R0FHH9_9BRAS, R0FP99_9BRAS, R0G6K7_9BRAS, R0G7F1_9BRAS, R0G8R9_9BRAS, R0GI79_9BRAS, R0HKC9_9BRAS, R0HP79_9BRAS, R0I7V6_9BRAS, R0IA58_9BRAS, R0IF63_9BRAS, R0INQ0_9BRAS
Mixed, incl. Glucan exo-1,3-beta-glucosidase activity, and Barwin, conserved site: R0G7F1_9BRAS, R0G8R9_9BRAS, R0GI79_9BRAS, R0HKC9_9BRAS, R0HP79_9BRAS, R0IF63_9BRAS, R0INQ0_9BRAS
Regulatory protein NPR, and Seed dormancy control: R0EVF8_9BRAS, R0F8U1_9BRAS, R0FGJ6_9BRAS, R0G7L3_9BRAS, R0GAQ4_9BRAS, R0GGG4_9BRAS, R0GQ99_9BRAS, R0H861_9BRAS, R0IH79_9BRAS, R0IHH4_9BRAS
Regulatory protein NPR, and Response to xenobiotic stimulus: R0EVF8_9BRAS, R0FGJ6_9BRAS, R0G7L3_9BRAS, R0GGG4_9BRAS, R0GQ99_9BRAS
Mixed, incl. Carbohydrate binding domain, and Acid phosphatase, plant: R0FGC8_9BRAS, R0G9E8_9BRAS, R0H6L0_9BRAS, R0HUF3_9BRAS, R0HUK7_9BRAS
Mixed, incl. Cadmium ion binding, and Cell projection assembly: R0GFX4_9BRAS, R0GKH1_9BRAS, R0GV33_9BRAS, R0H7C4_9BRAS, R0I7K1_9BRAS, R0IB49_9BRAS, R0IFT8_9BRAS
Polyamine biosynthetic process, and Olefin metabolic process: R0F8F9_9BRAS, R0FEZ3_9BRAS, R0FF93_9BRAS, R0FFK3_9BRAS, R0FFN1_9BRAS, R0FQ70_9BRAS, R0FS04_9BRAS, R0FXC6_9BRAS, R0G8R4_9BRAS, R0GAD6_9BRAS, R0GAH2_9BRAS, R0GD53_9BRAS, R0GM03_9BRAS, R0GQ08_9BRAS, R0GQ95_9BRAS, R0GT57_9BRAS, R0GT62_9BRAS, R0GYA5_9BRAS, R0H179_9BRAS, R0H2R3_9BRAS, R0H357_9BRAS, R0H6X3_9BRAS, R0H828_9BRAS, R0HA69_9BRAS, R0HB08_9BRAS, R0HGK5_9BRAS, R0HP49_9BRAS, R0HPR5_9BRAS, R0HQM4_9BRAS, R0HX08_9BRAS, R0HX80_9BRAS, R0HZR0_9BRAS, R0I030_9BRAS, R0I6F9_9BRAS, R0I6I0_9BRAS, R0IBD9_9BRAS, R0IEZ1_9BRAS, R0IME8_9BRAS, R0IT39_9BRAS
Polyamine biosynthetic process, and S-adenosylmethionine synthetase, central domain: R0FEZ3_9BRAS, R0FF93_9BRAS, R0FFK3_9BRAS, R0FFN1_9BRAS, R0FQ70_9BRAS, R0G8R4_9BRAS, R0GAH2_9BRAS, R0GM03_9BRAS, R0GQ08_9BRAS, R0GT62_9BRAS, R0GYA5_9BRAS, R0H357_9BRAS, R0H828_9BRAS, R0HB08_9BRAS, R0HGK5_9BRAS, R0HQM4_9BRAS, R0HX08_9BRAS, R0HX80_9BRAS, R0I6F9_9BRAS, R0IEZ1_9BRAS
Polyamine biosynthesis, and S-adenosylmethionine synthetase, central domain: R0FEZ3_9BRAS, R0FF93_9BRAS, R0FFN1_9BRAS, R0FQ70_9BRAS, R0G8R4_9BRAS, R0GAH2_9BRAS, R0GQ08_9BRAS, R0GT62_9BRAS, R0HGK5_9BRAS, R0I6F9_9BRAS, R0IEZ1_9BRAS
Polyamine biosynthesis: R0FF93_9BRAS, R0FQ70_9BRAS, R0GAH2_9BRAS, R0GQ08_9BRAS, R0HGK5_9BRAS, R0IEZ1_9BRAS
Putrescine biosynthetic process from arginine: R0FFK3_9BRAS, R0GYA5_9BRAS, R0H357_9BRAS, R0H828_9BRAS, R0HX08_9BRAS
Olefin metabolic process, and L-methionine salvage from methylthioadenosine: R0F8F9_9BRAS, R0FS04_9BRAS, R0FXC6_9BRAS, R0GAD6_9BRAS, R0GD53_9BRAS, R0GQ95_9BRAS, R0GT57_9BRAS, R0H179_9BRAS, R0H2R3_9BRAS, R0H6X3_9BRAS, R0HA69_9BRAS, R0HP49_9BRAS, R0HPR5_9BRAS, R0HZR0_9BRAS, R0I030_9BRAS, R0I6I0_9BRAS, R0IBD9_9BRAS, R0IME8_9BRAS, R0IT39_9BRAS
Olefin metabolic process, and Chromo domain, conserved site: R0F8F9_9BRAS, R0FS04_9BRAS, R0FXC6_9BRAS, R0GD53_9BRAS, R0GT57_9BRAS, R0H6X3_9BRAS, R0HA69_9BRAS, R0HP49_9BRAS, R0HZR0_9BRAS, R0I030_9BRAS, R0I6I0_9BRAS, R0IBD9_9BRAS, R0IME8_9BRAS
1-aminocyclopropane-1-carboxylate synthase activity, and 1-aminocyclopropane-1-carboxylate oxidase activity: R0F8F9_9BRAS, R0FXC6_9BRAS, R0GT57_9BRAS, R0H6X3_9BRAS, R0HP49_9BRAS, R0HZR0_9BRAS, R0I030_9BRAS
Mixed, incl. U6 snRNP, and Sm-like protein Lsm1: R0FTK7_9BRAS, R0FY21_9BRAS, R0FZH0_9BRAS, LSM1, LSM8, R0GFF6_9BRAS, R0GGV5_9BRAS, LSM5, LSM3, R0GR00_9BRAS, R0GUR2_9BRAS, R0H6K5_9BRAS, LSM4, R0HFJ2_9BRAS, R0HIJ3_9BRAS, R0HN59_9BRAS, R0HRV9_9BRAS, R0I7P6_9BRAS, LSM3-2, LSM1-2, R0IH89_9BRAS, R0INJ4_9BRAS
Fruit ripening, and Cellular response to nitric oxide: R0FS04_9BRAS, R0HA69_9BRAS, R0I6I0_9BRAS, R0IBD9_9BRAS, R0IME8_9BRAS
L-methionine salvage from methylthioadenosine: R0GAD6_9BRAS, R0GQ95_9BRAS, R0H179_9BRAS, R0H2R3_9BRAS, R0HPR5_9BRAS, R0IT39_9BRAS
U6 snRNP, and Sm-like protein Lsm1: R0FZH0_9BRAS, LSM1, LSM8, LSM5, LSM3, R0H6K5_9BRAS, LSM4, R0HIJ3_9BRAS, R0HN59_9BRAS, LSM3-2, LSM1-2, R0INJ4_9BRAS
Negative regulation of ethylene-activated signaling pathway, and Ethylene insensitive 3: R0FE69_9BRAS, R0FER2_9BRAS, R0FLX7_9BRAS, R0FM89_9BRAS, R0FVV5_9BRAS, R0G391_9BRAS, R0G6Y6_9BRAS, R0G7V9_9BRAS, R0GA70_9BRAS, R0GBA8_9BRAS, R0GD10_9BRAS, R0GLV9_9BRAS, R0GSY4_9BRAS, R0HDZ3_9BRAS, R0HJQ0_9BRAS, R0HMJ8_9BRAS, R0HQU9_9BRAS, R0HW73_9BRAS, R0HY22_9BRAS, R0I181_9BRAS, R0IA25_9BRAS, R0IBM7_9BRAS, R0IC43_9BRAS
Negative regulation of ethylene-activated signaling pathway, and Ethylene insensitive 3: R0FE69_9BRAS, R0FER2_9BRAS, R0FM89_9BRAS, R0FVV5_9BRAS, R0G391_9BRAS, R0G6Y6_9BRAS, R0G7V9_9BRAS, R0GBA8_9BRAS, R0GD10_9BRAS, R0GSY4_9BRAS, R0HDZ3_9BRAS, R0HJQ0_9BRAS, R0HMJ8_9BRAS, R0HQU9_9BRAS, R0HY22_9BRAS, R0I181_9BRAS, R0IA25_9BRAS, R0IBM7_9BRAS
Alkene binding, and Ethylene insensitive 3: R0FE69_9BRAS, R0FER2_9BRAS, R0FM89_9BRAS, R0FVV5_9BRAS, R0GD10_9BRAS, R0GSY4_9BRAS, R0HJQ0_9BRAS, R0HQU9_9BRAS, R0I181_9BRAS, R0IBM7_9BRAS
Alkene binding, and Ethylene insensitive 3: R0FVV5_9BRAS, R0GD10_9BRAS, R0GSY4_9BRAS, R0I181_9BRAS, R0IBM7_9BRAS
U6 snRNP: LSM8, LSM5, LSM3, LSM4, R0HIJ3_9BRAS
Mixed, incl. Acireductone dioxygenase ARD family, and Oxidative demethylation: R0EYR9_9BRAS, R0F935_9BRAS, R0FVW1_9BRAS, R0G514_9BRAS, R0G6A9_9BRAS, R0GA09_9BRAS, R0GKV0_9BRAS, R0GRF8_9BRAS, R0GRH7_9BRAS, R0GYM3_9BRAS, R0H5I1_9BRAS, R0HDS5_9BRAS, R0HFA5_9BRAS, R0HKN4_9BRAS, R0IG34_9BRAS, R0II78_9BRAS
Acireductone dioxygenase ARD family, and Oxidative demethylation: R0EYR9_9BRAS, R0G514_9BRAS, R0GA09_9BRAS, R0GKV0_9BRAS, R0GYM3_9BRAS, R0HFA5_9BRAS, R0II78_9BRAS
Mixed, incl. Transcription factor VOZ1/VOZ2, and Regulation of glucose mediated signaling pathway: R0FVW1_9BRAS, R0GRF8_9BRAS, R0H5I1_9BRAS, R0HDS5_9BRAS, R0HKN4_9BRAS, R0IG34_9BRAS
Mixed, incl. C1 domain, and AT-hook motif nuclear-localized protein 15-29: R0EZJ3_9BRAS, R0F2P1_9BRAS, R0FRW3_9BRAS, R0FZM7_9BRAS, R0G1D7_9BRAS, R0G6Z5_9BRAS, R0GAN4_9BRAS, R0GD49_9BRAS, R0GN63_9BRAS, R0GRE9_9BRAS, R0GVQ4_9BRAS, R0H4H4_9BRAS, R0HDB7_9BRAS, R0HER5_9BRAS, R0HF95_9BRAS, R0HGW3_9BRAS, R0HKI3_9BRAS, R0HKV8_9BRAS, R0HMD7_9BRAS, R0HT10_9BRAS, R0HY56_9BRAS, R0I1R0_9BRAS, R0I358_9BRAS, R0I3Z5_9BRAS, R0I6I7_9BRAS, R0I6Q7_9BRAS, R0ID34_9BRAS, R0IKK6_9BRAS, R0IRF8_9BRAS, R0ISR6_9BRAS
Mixed, incl. C1 domain, and AT-hook motif nuclear-localized protein 15-29: R0FRW3_9BRAS, R0FZM7_9BRAS, R0G1D7_9BRAS, R0G6Z5_9BRAS, R0GAN4_9BRAS, R0GD49_9BRAS, R0GRE9_9BRAS, R0GVQ4_9BRAS, R0HDB7_9BRAS, R0HF95_9BRAS, R0HGW3_9BRAS, R0HKV8_9BRAS, R0HMD7_9BRAS, R0HT10_9BRAS, R0I1R0_9BRAS, R0I358_9BRAS, R0I3Z5_9BRAS, R0I6I7_9BRAS, R0I6Q7_9BRAS, R0ID34_9BRAS, R0IKK6_9BRAS, R0IRF8_9BRAS
Mixed, incl. C1 domain, and MAC/Perforin domain: R0FRW3_9BRAS, R0FZM7_9BRAS, R0G1D7_9BRAS, R0GAN4_9BRAS, R0GVQ4_9BRAS, R0HDB7_9BRAS, R0HF95_9BRAS, R0HGW3_9BRAS, R0HMD7_9BRAS, R0HT10_9BRAS, R0I1R0_9BRAS, R0I6I7_9BRAS, R0IRF8_9BRAS
Mixed, incl. BTB/POZ domain-containing protein, and Regulation of asymmetric cell division: R0FRW3_9BRAS, R0GAN4_9BRAS, R0HDB7_9BRAS, R0HMD7_9BRAS, R0I1R0_9BRAS
Mixed, incl. MAC/Perforin domain, and Cyclophilin-type peptidyl-prolyl cis-trans isomerase: R0FZM7_9BRAS, R0G1D7_9BRAS, R0HT10_9BRAS, R0I6I7_9BRAS, R0IRF8_9BRAS
